L-serine biosynthesis in Klebsiella aerogenes KCTC 2190

Class: Amino-acid biosynthesis. Proteins placed by automatic annotation (unreviewed entries).

Sub-pathway: L-serine from 3-phospho-D-glycerate
Step 1 of 3: phosphoglycerate dehydrogenase (EC 1.1.1.95); 2-oxoglutarate reductase (EC 1.1.1.399). Genes: EAE_02930 (A0A0H3FJM1)
  (2R)-3-phosphoglycerate + NAD(+) = 3-phosphooxypyruvate + NADH + H(+) [RHEA:12641]
  (R)-2-hydroxyglutarate + NAD(+) = 2-oxoglutarate + NADH + H(+) [RHEA:49612]
Step 2 of 3: phosphoserine transaminase (EC 2.6.1.52). Genes: serC (EAE_15140, A0A0H3FQS4)
  O-phospho-L-serine + 2-oxoglutarate = 3-phosphooxypyruvate + L-glutamate [RHEA:14329]
  4-(phosphooxy)-L-threonine + 2-oxoglutarate = (R)-3-hydroxy-2-oxo-4-phosphooxybutanoate + L-glutamate [RHEA:16573]
Step 3 of 3: phosphoserine phosphatase (EC 3.1.3.3). Genes: serB (EAE_10610, A0A0H3FRE0)
  O-phospho-D-serine + H2O = D-serine + phosphate [RHEA:24873]
  O-phospho-L-serine + H2O = L-serine + phosphate [RHEA:21208]
